Dimethylallyl diphosphate biosynthesis in Weeksella virosa DSM 16922

Class: Isoprenoid biosynthesis. Proteins placed by automatic annotation (unreviewed entries).

Other members. Genes: Weevi_0532 (F0NZC2)
